L-histidine degradation into L-glutamate in Methylobacterium oryzihabitans

Class: Amino-acid degradation. Proteins placed by automatic annotation (unreviewed entries).

Sub-pathway: N-formimidoyl-L-glutamate from L-histidine
Step 1 of 3: histidine ammonia-lyase (EC 4.3.1.3). Genes: hutH (EOE48_02695, A0A437PFG6)
  L-histidine = trans-urocanate + NH4(+) [RHEA:21232]
Step 2 of 3: urocanate hydratase (EC 4.2.1.49). Genes: hutU (EOE48_02690, A0A3S2YWK5)
  4-imidazolone-5-propanoate = trans-urocanate + H2O [RHEA:13101]
Step 3 of 3: imidazolonepropionase (EC 3.5.2.7). Genes: hutI (EOE48_02700, A0A437PFQ3)
  4-imidazolone-5-propanoate + H2O = N-formimidoyl-L-glutamate [RHEA:23660]
